Organism: Cucumis sativus
Source: MapMan bin assignment (MapMan store resource 536)

Subunit alpha (1):
csav3_7g027810

Subunit beta (1):
csav3_7g008530

MapMan bin: Amino acid metabolism > amino acid degradation > branched-chain amino acids > leucine > methylcrotonoyl-CoA carboxylase heterodimer
Identifier: 4.6.7.5.1
Parent bin: Amino acid metabolism > amino acid degradation > branched-chain amino acids > leucine
Child terms with annotated genes: Amino acid metabolism > amino acid degradation > branched-chain amino acids > leucine > methylcrotonoyl-CoA carboxylase heterodimer > subunit alpha (1); Amino acid metabolism > amino acid degradation > branched-chain amino acids > leucine > methylcrotonoyl-CoA carboxylase heterodimer > subunit beta (1)
